L-proline degradation into L-glutamate in Croceicoccus ponticola

Class: Amino-acid degradation. Proteins placed by automatic annotation (unreviewed entries).

Sub-pathway: L-glutamate from L-proline
Step 2 of 2: L-glutamate gamma-semialdehyde dehydrogenase (EC 1.2.1.88); proline dehydrogenase (EC 1.5.5.2). Genes: putA (EKN06_06710, A0A437GY73)
  L-glutamate 5-semialdehyde + NAD(+) + H2O = L-glutamate + NADH + 2 H(+) [RHEA:30235]
  L-proline + a quinone = (S)-1-pyrroline-5-carboxylate + a quinol + H(+) [RHEA:23784]
